MapMan bin: Protein biosynthesis > ribosome biogenesis > small ribosomal subunit (SSU) > SSU proteome > component RPS6
Species: Capsicum annuum
Database: MapMan bin assignment (PLAZA 5.0)
Identifier: 17.1.3.1.7
Parent bin: Protein biosynthesis > ribosome biogenesis > small ribosomal subunit (SSU) > SSU proteome

Genes assigned to this bin (4):
CAN.G480.20, CAN.G592.3, CAN.G940.8, CAN.G947.16
